Styrene degradation in Krokinobacter sp. (strain 4H-3-7-5)
Subsystem of Path2Models BMID000000140497, a genome-scale metabolic model of Krokinobacter sp. (strain 4H-3-7-5). It holds 5 reactions and 8 genes.
The model assigns no subsystems; reactions are grouped by the KEGG pathway of their KEGG reaction, so a group may be only a fragment of its pathway. Arrows are two-way because the pipeline did not curate directions.

1. Homogentisate:oxygen 1,2-oxidoreductase (decyclizing) (MNXR2959_i), EC 1.13.11.5
   H(+) + 4-maleylacetoacetate <=> homogentisate + dioxygen  (intracellular)
   Genes: Krodi_0880 or MetaCyc_GHAF_894_MONOMER

2. 4-fumarylacetoacetate fumarylhydrolase (MNXR2339_i), EC 3.7.1.2
   H2O + 4-fumarylacetoacetate(2-) <=> H(+) + acetoacetate + fumarate(2-)  (intracellular)
   Genes: Krodi_2421 or MetaCyc_GHAF_408_MONOMER or MetaCyc_GHAF_2471_MONOMER

3. 2-phenylacetamide amidohydrolase (MNXR706_i), EC 3.5.1.4
   H(+) + H2O + 2-phenylacetamide <=> H(+) + NH4(+) + phenylacetate  (intracellular)
   Genes: Krodi_1933

4. phenylacetonitrile aminohydrolase (MNXR17615_i), EC 3.5.5.1
   2 H2O + phenylacetonitrile <=> NH4(+) + phenylacetate  (intracellular)
   Genes: Krodi_1527

5. R05551 (MNXR55043_i), EC 3.5.1.4, 3.5.1.49
   H2O + acrylamide <=> acrylate + NH4(+)  (intracellular)
   Genes: Krodi_1933 or MetaCyc_GHAF_1964_MONOMER